Organism: Malus domestica
Source: MapMan bin assignment (PLAZA 5.0)

Genes assigned to this bin (2):
- MD05G1169300
- MD10G1157600

MapMan bin: Coenzyme metabolism > tetrahydrofolate metabolism > pterin biosynthesis > GTP-cyclohydrolase (GCH1)
Identifier: 7.5.2.1
Parent bin: Coenzyme metabolism > tetrahydrofolate metabolism > pterin biosynthesis
